RNA processing > RNA surveillance > mRNA deadenylation-dependent decay > mRNA deadenylation > CCR4-NOT complex > component NOT4
Petunia axillaris, MapMan bin assignment (PLAZA 5.0)

Identifier: 16.4.2.1.2.6
Parent bin: RNA processing > RNA surveillance > mRNA deadenylation-dependent decay > mRNA deadenylation > CCR4-NOT complex

Genes assigned to this bin (3):
- Peaxi162Scf00208g00068
- Peaxi162Scf00389g00212
- Peaxi162Scf00195g00833
